A KEGG organism pathway
Organism: Siniperca chuatsi (mandarin fish) (Eukaryotes > Animals > Fishes > other Teleostei)
Projected from a reference pathway through KEGG orthologs, so not all of it need apply to this organism.

## Reaction sequence 1
(1) N-Acylsphingosine => Galactosylceramide. UDP-alpha-D-galactose + N-Acylsphingosine <=> UDP + Galactosylceramide (R01500, EC 2.4.1.47). Catalysed by ceramide galactosyltransferase: ugt8 (122873821).
(2) Galactosylceramide => Sulfatide. 3'-Phosphoadenylyl sulfate + Galactosylceramide <=> Adenosine 3',5'-bisphosphate + Sulfatide (R04017, EC 2.8.2.11). Catalysed by galactosylceramide sulfotransferase: gal3st1b (122865566), 122869438, 122873736, gal3st1a (122876473).
(3) New starting compound: 1-Alkyl-2-acylglycerol => Galactosyl-1-alkyl-2-acylglycerol. 1-Alkyl-2-acylglycerol + UDP-alpha-D-galactose <=> Galactosyl-1-alkyl-2-acylglycerol + UDP (R10804, EC 2.4.1.47). Catalysed by ceramide galactosyltransferase: ugt8.
(4) Galactosyl-1-alkyl-2-acylglycerol => Seminolipid. 3'-Phosphoadenylyl sulfate + Galactosyl-1-alkyl-2-acylglycerol <=> Adenosine 3',5'-bisphosphate + Seminolipid (R10805, EC 2.8.2.11). Catalysed by galactosylceramide sulfotransferase: gal3st1b, 122869438, 122873736, gal3st1a.

## Further reactions
* 1-(1-Alkenyl)-sn-glycero-3-phosphocholine => sn-Glycero-3-phosphocholine. 1-(1-Alkenyl)-sn-glycero-3-phosphocholine + H2O <=> Aldehyde + sn-Glycero-3-phosphocholine (R02745, EC 3.3.2.2). Catalysed by alkenylglycerophosphocholine hydrolase: tmem86a (122875566).
* sn-Glycero-3-phosphoethanolamine => 1-(1-Alkenyl)-sn-glycero-3-phosphoethanolamine. 1-(1-Alkenyl)-sn-glycero-3-phosphoethanolamine + H2O <=> Aldehyde + sn-Glycero-3-phosphoethanolamine (R03415, EC 3.3.2.2). Catalysed by alkenylglycerophosphocholine hydrolase: tmem86a.
* 1-(1-Alkenyl)-sn-glycero-3-phosphoethanolamine => O-1-Alk-1-enyl-2-acyl-sn-glycero-3-phosphoethanolamine. Acyl-CoA + 1-(1-Alkenyl)-sn-glycero-3-phosphoethanolamine <=> CoA + O-1-Alk-1-enyl-2-acyl-sn-glycero-3-phosphoethanolamine (R04413, EC 2.3.1.121). Catalysed by lysophospholipid acyltransferase: lpcat4 (122869761).
* O-1-Alk-1-enyl-2-acyl-sn-glycero-3-phosphoethanolamine => 1-(1-Alkenyl)-sn-glycero-3-phosphoethanolamine. O-1-Alk-1-enyl-2-acyl-sn-glycero-3-phosphoethanolamine + H2O <=> 1-(1-Alkenyl)-sn-glycero-3-phosphoethanolamine + Carboxylate (R07379, EC 3.1.1.4). Catalysed by secretory phospholipase A2: 122865926, 122865927, pla2g3 (122866099), pla2g10 (122869469), 122872315, pla2g12a (122873226), pla2g1b (122876036), 122876655, proca1 (122878434), pla2g12b (122884949); cytosolic phospholipase A2: 122869250, pla2g4ab (122877624), pla2g4f.1 (122884098); calcium-independent phospholipase A2: pla2g6 (122871804); HRAS-like suppressor 3: 122861939, plaat1l (122871812), 122880254.
* 1-(1-Alkenyl)-sn-glycero-3-phosphoethanolamine => 1-(1-Alkenyl)-sn-glycerol. 1-(1-Alkenyl)-sn-glycero-3-phosphoethanolamine + H2O <=> 1-(1-Alkenyl)-sn-glycerol + Ethanolamine phosphate (R07380, EC 3.1.4.-). Catalysed by ectonucleotide pyrophosphatase/phosphodiesterase family member 6: enpp6 (122880481).
* 1-(1-Alkenyl)-sn-glycero-3-phosphoethanolamine => 1-(1-Alkenyl)-sn-glycero-3-phosphate. 1-(1-Alkenyl)-sn-glycero-3-phosphoethanolamine + H2O <=> 1-(1-Alkenyl)-sn-glycero-3-phosphate + Ethanolamine (R07388, EC 3.1.4.39). Catalysed by ectonucleotide pyrophosphatase/phosphodiesterase family member 2: enpp2l (122864340), enpp2 (122881133); lysophospholipase D: gdpd1 (122878788).
* O-1-Alk-1-enyl-2-acyl-sn-glycero-3-phosphoethanolamine <=> 1-Alkenyl-2-acylglycerol. O-1-Alk-1-enyl-2-acyl-sn-glycero-3-phosphoethanolamine + CMP <=> 1-Alkenyl-2-acylglycerol + CDP-ethanolamine (R07384, EC 2.7.8.1). Catalysed by ethanolaminephosphotransferase: selenoi (122862753); choline/ethanolamine phosphotransferase: cept1b (122864461).
* O-1-Alk-1-enyl-2-acyl-sn-glycero-3-phosphoethanolamine => 2-Acyl-1-(1-alkenyl)-sn-glycero-3-phosphate. O-1-Alk-1-enyl-2-acyl-sn-glycero-3-phosphoethanolamine + H2O <=> 2-Acyl-1-(1-alkenyl)-sn-glycero-3-phosphate + Ethanolamine (R07385, EC 3.1.4.4). Catalysed by phospholipase D1/2: pld1a (122861625), pld1b (122866421), pld2 (122888833); phospholipase D3/4: 122861343, pld3 (122879129), pld7 (122879844).
* 1-Alkyl-2-acetyl-sn-glycerol => 2-Acetyl-1-alkyl-sn-glycero-3-phosphocholine. CDP-choline + 1-Alkyl-2-acetyl-sn-glycerol <=> CMP + 2-Acetyl-1-alkyl-sn-glycero-3-phosphocholine (R04321, EC 2.7.8.2). Catalysed by diacylglycerol cholinephosphotransferase: chpt1 (122871225); choline/ethanolamine phosphotransferase: cept1b.
* 2-Acetyl-1-alkyl-sn-glycero-3-phosphocholine => 1-Organyl-2-lyso-sn-glycero-3-phosphocholine. 2-Acetyl-1-alkyl-sn-glycero-3-phosphocholine + H2O <=> 1-Organyl-2-lyso-sn-glycero-3-phosphocholine + Acetate (R04452, EC 3.1.1.47). Catalysed by platelet-activating factor acetylhydrolase: pla2g7 (122863698); platelet-activating factor acetylhydrolase IB subunit alpha: 122878811, 122888879; platelet-activating factor acetylhydrolase IB subunit beta/gamma: pafah1b3 (122881982), pafah1b2 (122888796).
* 1-Organyl-2-lyso-sn-glycero-3-phosphocholine => 2-Acetyl-1-alkyl-sn-glycero-3-phosphocholine. Acetyl-CoA + 1-Organyl-2-lyso-sn-glycero-3-phosphocholine <=> CoA + 2-Acetyl-1-alkyl-sn-glycero-3-phosphocholine (R03437, EC 2.3.1.67). Catalysed by lysophosphatidylcholine acyltransferase / lyso-PAF acetyltransferase: lpcat1 (122864384), lpcat2 (122877772), 122881558; lysophospholipid acyltransferase: lpcat4.
* 1-Organyl-2-lyso-sn-glycero-3-phosphocholine => 1-Radyl-2-acyl-sn-glycero-3-phosphocholine. Acyl-CoA + 1-Organyl-2-lyso-sn-glycero-3-phosphocholine <=> CoA + 1-Radyl-2-acyl-sn-glycero-3-phosphocholine (R03438, EC 2.3.1.23). Catalysed by lysophosphatidylcholine acyltransferase / lyso-PAF acetyltransferase: lpcat1, lpcat2, 122881558.
* 1-Radyl-2-acyl-sn-glycero-3-phosphocholine => 1-Organyl-2-lyso-sn-glycero-3-phosphocholine. 1-Radyl-2-acyl-sn-glycero-3-phosphocholine + H2O <=> 1-Organyl-2-lyso-sn-glycero-3-phosphocholine + Carboxylate (R07387, EC 3.1.1.4). Catalysed by secretory phospholipase A2: 122865926, 122865927, pla2g3, pla2g10, 122872315, pla2g12a, pla2g1b, 122876655, proca1, pla2g12b; cytosolic phospholipase A2: 122869250, pla2g4ab, pla2g4f.1; calcium-independent phospholipase A2: pla2g6; HRAS-like suppressor 3: 122861939, plaat1l, 122880254.
* 2-Acyl-1-alkyl-sn-glycero-3-phosphate => 1-Alkyl-2-acylglycerol. 2-Acyl-1-alkyl-sn-glycero-3-phosphate + H2O <=> 1-Alkyl-2-acylglycerol + Orthophosphate (R04162, EC 3.1.3.4). Catalysed by phospholipid phosphatase: plpp2a (122862106), plpp1a (122865560), ppap2d (122868654), 122873751, 122876914, plpp3 (122877157), plpp2b (122877338), 122887576.
* 1-Alkyl-2-acylglycerol => 1-Alkyl-2-acylglycerophosphoethanolamine. CDP-ethanolamine + 1-Alkyl-2-acylglycerol <=> CMP + 1-Alkyl-2-acylglycerophosphoethanolamine (R06364, EC 2.7.8.1). Catalysed by ethanolaminephosphotransferase: selenoi; choline/ethanolamine phosphotransferase: cept1b.
* 1-Alkyl-2-acylglycerophosphoethanolamine => O-1-Alk-1-enyl-2-acyl-sn-glycero-3-phosphoethanolamine. 1-Alkyl-2-acylglycerophosphoethanolamine + 2 Ferrocytochrome b5 + Oxygen + 2 H+ <=> O-1-Alk-1-enyl-2-acyl-sn-glycero-3-phosphoethanolamine + 2 Ferricytochrome b5 + 2 H2O (R04571, EC 1.14.19.77). Catalysed by plasmanylethanolamine desaturase: peds1a (122875028), peds1b (122883629).
* 1-Alkyl-2-acylglycerol => 1-Radyl-2-acyl-sn-glycero-3-phosphocholine. 1-Alkyl-2-acylglycerol + CDP-choline <=> 1-Radyl-2-acyl-sn-glycero-3-phosphocholine + CMP (R07389, EC 2.7.8.2). Catalysed by diacylglycerol cholinephosphotransferase: chpt1; choline/ethanolamine phosphotransferase: cept1b.
* Acylglycerone phosphate => O-Alkylglycerone phosphate. Acylglycerone phosphate + Long-chain alcohol <=> O-Alkylglycerone phosphate + Long-chain acid anion (R04311, EC 2.5.1.26). Catalysed by alkyldihydroxyacetonephosphate synthase: agps (122885565).

The pathway described above: Ether lipid metabolism - Siniperca chuatsi (mandarin fish)
KEGG pathway schu00565
Class: Metabolism > Lipid metabolism

## Modules complete in this genome
* Sulfoglycolipids biosynthesis, ceramide/1-alkyl-2-acylglycerol => sulfatide/seminolipid (M00067)
